L-tryptophan biosynthesis in Paenalkalicoccus suaedae

Class: Amino-acid biosynthesis. Proteins placed by automatic annotation (unreviewed entries).

Sub-pathway: L-tryptophan from chorismate
Step 1 of 5: anthranilate synthase (EC 4.1.3.27). Genes: trpE (FLK61_30750, A0A859FDE3)
  chorismate + L-glutamine = anthranilate + pyruvate + L-glutamate + H(+) [RHEA:21732]
Step 2 of 5: anthranilate phosphoribosyltransferase (EC 2.4.2.18). Genes: trpD (FLK61_30755, A0A859FE20)
  N-(5-phospho-beta-D-ribosyl)anthranilate + diphosphate = 5-phospho-alpha-D-ribose 1-diphosphate + anthranilate [RHEA:11768]
Step 4 of 5: indole-3-glycerol-phosphate synthase (EC 4.1.1.48). Genes: trpC (FLK61_30760, A0A859FK91)
  1-(2-carboxyphenylamino)-1-deoxy-D-ribulose 5-phosphate + H(+) = (1S,2R)-1-C-(indol-3-yl)glycerol 3-phosphate + CO2 + H2O [RHEA:23476]
Step 5 of 5: tryptophan synthase (EC 4.2.1.20). Genes: trpA (FLK61_30770, A0A859FDZ5)
  (1S,2R)-1-C-(indol-3-yl)glycerol 3-phosphate + L-serine = D-glyceraldehyde 3-phosphate + L-tryptophan + H2O [RHEA:10532]
Step 5 of 5: tryptophan synthase (EC 4.2.1.20); phosphoribosylanthranilate isomerase (EC 5.3.1.24). Genes: trpB (FLK61_30765, A0A859FCZ6)
  (1S,2R)-1-C-(indol-3-yl)glycerol 3-phosphate + L-serine = D-glyceraldehyde 3-phosphate + L-tryptophan + H2O [RHEA:10532]
  N-(5-phospho-beta-D-ribosyl)anthranilate = 1-(2-carboxyphenylamino)-1-deoxy-D-ribulose 5-phosphate [RHEA:21540]
